# FGF5
Organism: Equus caballus

Receptors in cell-cell communication lists:
1. FGFR1: listed by ConnectomeDB2025; inferred from the human pair; PMID 8386828, 8663044
2. FGFR2: listed by ConnectomeDB2025; inferred from the human pair; PMID 38637504, 8386828, 8663044
3. FGFR3: listed by ConnectomeDB2025; inferred from the human pair; PMID 8663044
4. FGFR4: listed by ConnectomeDB2025; inferred from the human pair; PMID 8663044